Glycogen metabolism in Cryptotermes secundus

Class: Glycan biosynthesis. Proteins placed by automatic annotation (unreviewed entries).

Other members. Genes: B7P43_G05660 (A0A2J7RFS0), B7P43_G13622 (A0A2J7RPL7)
